MapMan bin: Coenzyme metabolism > tetrahydrofolate metabolism > folyl-polyglutamate synthetase
Species: Solanum lycopersicum
Database: MapMan bin assignment (MapMan store resource 539)
Identifier: 7.5.6
Parent bin: Coenzyme metabolism > tetrahydrofolate metabolism

Genes assigned to this bin (2):
- Solyc04g016550
- LOC101250507 (folylpolyglutamate synthase)
